# Phenylalanine metabolism - Runella rosea
KEGG pathway run00360
Organism: Runella rosea (Prokaryotes > Bacteria > Bacteroidota > Runella)
Derived from the reference map by orthology, which does not show that the pathway is active here.
Class: Metabolism > Amino acid metabolism

Reactions
trans-Cinnamate => cis-3-(3-Carboxyethenyl)-3,5-cyclohexadiene-1,2-diol. trans-Cinnamate + Oxygen + NADH + H+ <=> cis-3-(3-Carboxyethenyl)-3,5-cyclohexadiene-1,2-diol + NAD+ (R06783, EC 1.14.12.19). Catalysed by 3-phenylpropionate/trans-cinnamate dioxygenase ferredoxin reductase component: DR864_05015.
Phenylacetyl-CoA => 2-(1,2-Epoxy-1,2-dihydrophenyl)acetyl-CoA. Phenylacetyl-CoA + Oxygen + NADPH + H+ <=> 2-(1,2-Epoxy-1,2-dihydrophenyl)acetyl-CoA + H2O + NADP+ (R09838, EC 1.14.13.149). Catalysed by ring-1,2-phenylacetyl-CoA epoxidase subunit PaaE: DR864_25685.
2-(1,2-Epoxy-1,2-dihydrophenyl)acetyl-CoA <=> 2-Oxepin-2(3H)-ylideneacetyl-CoA (R09837, EC 5.3.3.18). Catalysed by 2-(1,2-epoxy-1,2-dihydrophenyl)acetyl-CoA isomerase: DR864_25720.
3-Oxo-5,6-dehydrosuberyl-CoA => 5-Carboxy-2-pentenoyl-CoA. 3-Oxo-5,6-dehydrosuberyl-CoA + CoA <=> 5-Carboxy-2-pentenoyl-CoA + Acetyl-CoA (R09839, EC 2.3.1.223). Catalysed by 2-(1,2-epoxy-1,2-dihydrophenyl)acetyl-CoA isomerase: DR864_25720.
(3S)-3-Hydroxyadipyl-CoA => 3-Oxoadipyl-CoA. (3S)-3-Hydroxyadipyl-CoA + NAD+ <=> 3-Oxoadipyl-CoA + NADH + H+ (R06941, EC 1.1.1.157). Catalysed by 3-hydroxybutyryl-CoA dehydrogenase: DR864_06360, DR864_18405.
Phenylpropanoate => cis-3-(Carboxy-ethyl)-3,5-cyclo-hexadiene-1,2-diol. Phenylpropanoate + Oxygen + NADH + H+ <=> cis-3-(Carboxy-ethyl)-3,5-cyclo-hexadiene-1,2-diol + NAD+ (R06782, EC 1.14.12.19). Catalysed by 3-phenylpropionate/trans-cinnamate dioxygenase ferredoxin reductase component: DR864_05015.
Phenylpyruvate <=> L-Phenylalanine. L-Phenylalanine + 2-Oxoglutarate <=> Phenylpyruvate + L-Glutamate (R00694, EC 2.6.1.1, 2.6.1.9). Catalysed by aspartate aminotransferase: DR864_00670; histidinol-phosphate aminotransferase: DR864_05375, DR864_05390, hisC (DR864_06695).
D-Phenylalanine => Phenylpyruvate. D-Phenylalanine + H2O + Quinone <=> Phenylpyruvate + Ammonia + Hydroquinone (R01374, EC 1.4.5.1). Catalysed by D-amino-acid dehydrogenase: DR864_06730.
Phenylpyruvate => 2-Hydroxyphenylacetate. Phenylpyruvate + Oxygen <=> 2-Hydroxyphenylacetate + CO2 (R01372, EC 1.13.11.27). Catalysed by 4-hydroxyphenylpyruvate dioxygenase: hppD (DR864_00625).
2-Phenylacetamide => Phenylacetic acid. 2-Phenylacetamide + H2O <=> Phenylacetic acid + Ammonia (R02540, EC 3.5.1.4). Catalysed by amidase: DR864_23500.
L-Phenylalanine => 2-Phenylacetamide. L-Phenylalanine + Oxygen <=> 2-Phenylacetamide + CO2 (R00698, EC 1.11.1.21). Catalysed by catalase-peroxidase: katG (DR864_06970).
Phenethylamine <=> Phenylacetaldehyde. Phenethylamine + Oxygen + H2O <=> Phenylacetaldehyde + Ammonia + Hydrogen peroxide (R02613, EC 1.4.3.4). Catalysed by monoamine oxidase: DR864_05140.
L-Phenylalanine => L-Tyrosine. Tetrahydrobiopterin + L-Phenylalanine + Oxygen <=> Dihydrobiopterin + L-Tyrosine + H2O (R01795, EC 1.14.16.1). Catalysed by phenylalanine-4-hydroxylase: phhA (DR864_00630).
